Alpha-ribazole biosynthesis in Dichotomicrobium thermohalophilum

Class: Nucleoside biosynthesis. Proteins placed by automatic annotation (unreviewed entries).

Sub-pathway: alpha-ribazole from 5,6-dimethylbenzimidazole
Step 1 of 2: nicotinate-nucleotide--dimethylbenzimidazole phosphoribosyltransferase (EC 2.4.2.21). Genes: cobT (BXY53_2754, A0A397PE70)
  5,6-dimethylbenzimidazole + nicotinate beta-D-ribonucleotide = alpha-ribazole 5'-phosphate + nicotinate + H(+) [RHEA:11196]
